Organism: Silvanigrella paludirubra. Proteins placed by automatic annotation (unreviewed entries).

Member: demethylmenaquinone methyltransferase (EC 2.1.1.163). Genes: ubiE (GCL60_15495, A0A6N6VNZ6)
  a 2-demethylmenaquinol + S-adenosyl-L-methionine = a menaquinol + S-adenosyl-L-homocysteine + H(+) [RHEA:42640]

Pathway: ubiquinone biosynthesis (cofactor biosynthesis) in Silvanigrella paludirubra.
